A KEGG organism pathway
Organism: Streptomyces tanashiensis (Prokaryotes > Bacteria > Actinomycetota > Streptomyces)
The steps and any description are KEGG's general ones. This genome's genes are matched to them by orthology.

[Reactions]
- 1-Hydroxymethylnaphthalene => 1-Naphthaldehyde. 1-Hydroxymethylnaphthalene + NAD+ <=> 1-Naphthaldehyde + NADH + H+ (R06917, EC 1.1.1.1). Catalysed by S-(hydroxymethyl)glutathione dehydrogenase / alcohol dehydrogenase: LDH80_27735, LDH80_30870.
- (2-Naphthyl)methanol => 2-Naphthaldehyde. (2-Naphthyl)methanol + NAD+ <=> 2-Naphthaldehyde + NADH + H+ (R06927, EC 1.1.1.1). Catalysed by S-(hydroxymethyl)glutathione dehydrogenase / alcohol dehydrogenase: LDH80_27735, LDH80_30870.

Name of this pathway: Naphthalene degradation - Streptomyces tanashiensis
KEGG pathway staa00626
Class: Metabolism > Xenobiotics biodegradation and metabolism
